Organism: Alcanivorax sediminis. Proteins placed by automatic annotation (unreviewed entries).

Sub-pathway: CoA from (R)-pantothenate
Step 1 of 5: pantothenate kinase (EC 2.7.1.33). Genes: coaX (GFN93_15875, A0A6N7LWA5)
  (R)-pantothenate + ATP = (R)-4'-phosphopantothenate + ADP + H(+) [RHEA:16373]
Step 3 of 5: phosphopantothenoylcysteine decarboxylase (EC 4.1.1.36); phosphopantothenate--cysteine ligase (CTP) (EC 6.3.2.5). Genes: coaBC (GFN93_03915, A0A6N7LVQ4)
  N-[(R)-4-phosphopantothenoyl]-L-cysteine + H(+) = (R)-4'-phosphopantetheine + CO2 [RHEA:16793]
  (R)-4'-phosphopantothenate + L-cysteine + CTP = N-[(R)-4-phosphopantothenoyl]-L-cysteine + CMP + diphosphate + H(+) [RHEA:19397]
Step 4 of 5: pantetheine-phosphate adenylyltransferase (EC 2.7.7.3). Genes: coaD (GFN93_02575, A0A6N7LSW2)
  (R)-4'-phosphopantetheine + ATP + H(+) = 3'-dephospho-CoA + diphosphate [RHEA:19801]
Step 5 of 5: dephospho-CoA kinase (EC 2.7.1.24). Genes: coaE (GFN93_14510, A0A6N7LW29)
  3'-dephospho-CoA + ATP = ADP + CoA + H(+) [RHEA:18245]

Pathway: coenzyme A biosynthesis (cofactor biosynthesis) in Alcanivorax sediminis.
